Fatty acid biosynthesis in Lysobacter enzymogenes

Class: Lipid metabolism. Proteins placed by automatic annotation (unreviewed entries).

Member: enoyl-[acyl-carrier-protein] reductase (NADH) (EC 1.3.1.9); trans-2-enoyl-CoA reductase (NAD(+)) (EC 1.3.1.44). Genes: fabV (GLE_0533, A0A0S2DBH9)
  a 2,3-saturated acyl-[ACP] + NAD(+) = a (2E)-enoyl-[ACP] + NADH + H(+) [RHEA:10240]
  a 2,3-saturated acyl-CoA + NAD(+) = a (2E)-enoyl-CoA + NADH + H(+) [RHEA:18177]
Member: beta-ketoacyl-[acyl-carrier-protein] synthase III (EC 2.3.1.180). Genes: fabH (GLE_1689, A0A0S2DEP9)
  malonyl-[ACP] + acetyl-CoA + H(+) = 3-oxobutanoyl-[ACP] + CO2 + CoA [RHEA:12080]
Member: 3-oxoacyl-[acyl-carrier-protein] reductase (EC 1.1.1.100). Genes: fabG (GLE_1692, A0A0S2DFC6)
  a (3R)-hydroxyacyl-[ACP] + NADP(+) = a 3-oxoacyl-[ACP] + NADPH + H(+) [RHEA:17397]
Member: beta-ketoacyl-[acyl-carrier-protein] synthase I (EC 2.3.1.41); beta-ketoacyl-[acyl-carrier-protein] synthase II (EC 2.3.1.179). Genes: fabF (GLE_1694, A0A0S2DEV1)
  a fatty acyl-[ACP] + malonyl-[ACP] + H(+) = a 3-oxoacyl-[ACP] + holo-[ACP] + CO2 [RHEA:22836]
  (9Z)-hexadecenoyl-[ACP] + malonyl-[ACP] + H(+) = 3-oxo-(11Z)-octadecenoyl-[ACP] + holo-[ACP] + CO2 [RHEA:55040]
Other members. Genes: A8BB73, accB (GLE_0768, A0A0S2DC76), acpP (D9T17_18800, A0A0S2DEQ2), GLE_2099 (A0A0S2DFY7), GLE_2495 (A0A0S2DHB6), lgr (GLE_2493, A0A0S2DHG6), GLE_3215 (A0A0S2DJI0), GLE_4967 (A0A0S2DP20)
